Pathway: Mismatch repair - Halococcus dombrowskii
KEGG pathway hdo03430
Organism: Halococcus dombrowskii (Prokaryotes > Archaea > Methanobacteriota > Halococcus)
Projected from a reference pathway through KEGG orthologs, so not all of it need apply to this organism.
Class: Genetic Information Processing > Replication and repair

[Genes]
* mutS (MUK72_09985): DNA mismatch repair protein MutS [K03555]
* MUK72_01940: endonuclease MutS2 [K07456]
* MUK72_13675: DNA mismatch repair protein [K07456]
* mutL (MUK72_08010): DNA mismatch repair endonuclease MutL [K03572]
* MUK72_05885: ATP-dependent helicase [K03657; EC 5.6.2.4]
* MUK72_04865: DHH family phosphoesterase [K07462; EC 3.1.-.-]
* MUK72_15330: DHH family phosphoesterase [K07462; EC 3.1.-.-]
* ligA (MUK72_02265): NAD-dependent DNA ligase LigA [K01972; EC 6.5.1.2]
* MUK72_02865: DNA polymerase sliding clamp [K04802]
* MUK72_15420: DNA polymerase sliding clamp [K04802]
* MUK72_15430: hypothetical protein [K04802]
* MUK72_03915: single-stranded DNA binding protein [K07466]
